Coenzyme F0 biosynthesis in Methanocalculus chunghsingensis

Class: Cofactor biosynthesis. Proteins placed by automatic annotation (unreviewed entries).

Member: 5-amino-6-(D-ribitylamino)uracil--L-tyrosine 4-hydroxyphenyl transferase (EC 2.5.1.147). Genes: cofH (RJ53_09065, A0A8J7W8V2)
  5-amino-6-(D-ribitylamino)uracil + L-tyrosine + S-adenosyl-L-methionine = 5-amino-5-(4-hydroxybenzyl)-6-(D-ribitylimino)-5,6-dihydrouracil + 2-iminoacetate + 5'-deoxyadenosine + L-methionine + H(+) [RHEA:55200]
Member: 7,8-didemethyl-8-hydroxy-5-deazariboflavin synthase (EC 4.3.1.32). Genes: cofG (RJ53_08060, A0A8J7WA66)
  5-amino-5-(4-hydroxybenzyl)-6-(D-ribitylimino)-5,6-dihydrouracil + S-adenosyl-L-methionine = 7,8-didemethyl-8-hydroxy-5-deazariboflavin + 5'-deoxyadenosine + L-methionine + NH4(+) + H(+) [RHEA:55204]
